# Aminobenzoate degradation - Marinomonas posidonica
KEGG pathway mpc00627
Organism: Marinomonas posidonica (Prokaryotes > Bacteria > other Gammaproteobacteria > Marinomonas)
Projected from a reference pathway through KEGG orthologs, so not all of it need apply to this organism.
Only part of this genome's gene assignments is listed here.
Class: Metabolism > Xenobiotics biodegradation and metabolism

## Reactions
3,4-Dihydroxybenzoate => 4-Carboxy-2-hydroxymuconate semialdehyde. 3,4-Dihydroxybenzoate + Oxygen <=> 4-Carboxy-2-hydroxymuconate semialdehyde (R01632, EC 1.13.11.8). Catalysed by protocatechuate 4,5-dioxygenase, alpha chain: Mar181_0383; protocatechuate 4,5-dioxygenase, beta chain: Mar181_0384.
Nitrobenzene => Catechol. Nitrobenzene + Oxygen + NADH + H+ <=> Catechol + Nitrite + NAD+ (R07706, EC 1.14.12.23). Catalysed by naphthalene 1,2-dioxygenase ferredoxin component: Mar181_2359.
Benzamide => Benzoate. Benzamide + H2O <=> Benzoate + Ammonia (R05590, EC 3.5.1.4). Catalysed by amidase: Mar181_3105.
3-O-Methylgallate => 2-Pyrone-4,6-dicarboxylate. 3-O-Methylgallate + Oxygen <=> 2-Pyrone-4,6-dicarboxylate + Methanol (R04280, EC 1.13.11.8). Catalysed by protocatechuate 4,5-dioxygenase, alpha chain: Mar181_0383; protocatechuate 4,5-dioxygenase, beta chain: Mar181_0384.
2-Pyrone-4,6-dicarboxylate => (1E)-4-Oxobut-1-ene-1,2,4-tricarboxylate. 2-Pyrone-4,6-dicarboxylate + H2O <=> (1E)-4-Oxobut-1-ene-1,2,4-tricarboxylate (R04277, EC 3.1.1.57). Catalysed by 2-pyrone-4,6-dicarboxylate lactonase: Mar181_0382.
Gallate => (1E)-4-Oxobut-1-ene-1,2,4-tricarboxylate. Gallate + Oxygen <=> (1E)-4-Oxobut-1-ene-1,2,4-tricarboxylate (R09565, EC 1.13.11.8). Catalysed by protocatechuate 4,5-dioxygenase, alpha chain: Mar181_0383; protocatechuate 4,5-dioxygenase, beta chain: Mar181_0384.
3-O-Methylgallate => 4-Carboxy-2-hydroxy-6-methoxy-6-oxohexa-2,4-dienoate. 3-O-Methylgallate + Oxygen <=> 4-Carboxy-2-hydroxy-6-methoxy-6-oxohexa-2,4-dienoate (R09272, EC 1.13.11.8). Catalysed by protocatechuate 4,5-dioxygenase, alpha chain: Mar181_0383; protocatechuate 4,5-dioxygenase, beta chain: Mar181_0384.
